# Phenylalanine, tyrosine and tryptophan biosynthesis - Uncultured Sphingopyxis sp. UC10
KEGG pathway sphu00400
Organism: Uncultured Sphingopyxis sp. UC10 (Prokaryotes > Bacteria > Alphaproteobacteria > Sphingopyxis)
Derived from the reference map by orthology, which does not show that the pathway is active here.
Class: Metabolism > Amino acid metabolism

Shikimate pathway, phosphoenolpyruvate + erythrose-4P => chorismate (module M00022, complete in this genome):
1) Phosphoenolpyruvate + D-Erythrose 4-phosphate => 2-Dehydro-3-deoxy-D-arabino-heptonate 7-phosphate. Phosphoenolpyruvate + D-Erythrose 4-phosphate + H2O <=> 2-Dehydro-3-deoxy-D-arabino-heptonate 7-phosphate + Orthophosphate (R01826, EC 2.5.1.54). Catalysed by 3-deoxy-7-phosphoheptulonate synthase: DHS (SPPYR_0497).
2) 2-Dehydro-3-deoxy-D-arabino-heptonate 7-phosphate => 3-Dehydroquinate. 2-Dehydro-3-deoxy-D-arabino-heptonate 7-phosphate <=> 3-Dehydroquinate + Orthophosphate (R03083, EC 4.2.3.4). Catalysed by 3-dehydroquinate synthase: aroB (SPPYR_2854).
3) 3-Dehydroquinate <=> 3-Dehydroshikimate. 3-Dehydroquinate <=> 3-Dehydroshikimate + H2O (R03084, EC 4.2.1.10). Catalysed by 3-dehydroquinate dehydratase II: aroQ (SPPYR_3309).
4) 3-Dehydroshikimate <=> Shikimate. Shikimate + NADP+ <=> 3-Dehydroshikimate + NADPH + H+ (R02413, EC 1.1.1.25). Catalysed by shikimate dehydrogenase: aroE (SPPYR_3639).
5) Shikimate => Shikimate 3-phosphate. ATP + Shikimate <=> ADP + Shikimate 3-phosphate (R02412, EC 2.7.1.71). Catalysed by shikimate kinase: aroK (SPPYR_2853).
6) Shikimate 3-phosphate <=> 5-O-(1-Carboxyvinyl)-3-phosphoshikimate. Phosphoenolpyruvate + Shikimate 3-phosphate <=> Orthophosphate + 5-O-(1-Carboxyvinyl)-3-phosphoshikimate (R03460, EC 2.5.1.19). Catalysed by 3-phosphoshikimate 1-carboxyvinyltransferase: aroA (SPPYR_1345).
7) 5-O-(1-Carboxyvinyl)-3-phosphoshikimate => Chorismate. 5-O-(1-Carboxyvinyl)-3-phosphoshikimate <=> Chorismate + Orthophosphate (R01714, EC 4.2.3.5). Catalysed by chorismate synthase: aroC (SPPYR_2581).

Tryptophan biosynthesis, chorismate => tryptophan (module M00023, complete in this genome):
1) Chorismate => Anthranilate. Chorismate + Ammonia <=> Anthranilate + Pyruvate + H2O (R00985, EC 4.1.3.27). Catalysed by anthranilate synthase component I: trpE (SPPYR_1829); anthranilate synthase component II: pabA (SPPYR_2151). Alternatively: Chorismate + L-Glutamine <=> Anthranilate + Pyruvate + L-Glutamate (R00986, EC 4.1.3.27). Catalysed by anthranilate synthase component I: trpE; anthranilate synthase component II: pabA.
2) Anthranilate <=> N-(5-Phospho-D-ribosyl)anthranilate. N-(5-Phospho-D-ribosyl)anthranilate + Diphosphate <=> Anthranilate + 5-Phospho-alpha-D-ribose 1-diphosphate (R01073, EC 2.4.2.18). Catalysed by anthranilate phosphoribosyltransferase: trpD (SPPYR_2152).
3) N-(5-Phospho-D-ribosyl)anthranilate <=> 1-(2-Carboxyphenylamino)-1-deoxy-D-ribulose 5-phosphate (R03509, EC 5.3.1.24). Catalysed by phosphoribosylanthranilate isomerase: trpF (SPPYR_1966).
4) 1-(2-Carboxyphenylamino)-1-deoxy-D-ribulose 5-phosphate <=> Indoleglycerol phosphate. 1-(2-Carboxyphenylamino)-1-deoxy-D-ribulose 5-phosphate <=> Indoleglycerol phosphate + CO2 + H2O (R03508, EC 4.1.1.48). Catalysed by indole-3-glycerol phosphate synthase: trpC (SPPYR_2153).
5) Indoleglycerol phosphate <=> L-Tryptophan. L-Serine + Indoleglycerol phosphate <=> L-Tryptophan + D-Glyceraldehyde 3-phosphate + H2O (R02722, EC 4.2.1.20). Catalysed by tryptophan synthase alpha chain: trpA (SPPYR_1969); tryptophan synthase beta chain: trpB (SPPYR_1967).

Phenylalanine biosynthesis, chorismate => phenylpyruvate => phenylalanine (module M00024, complete in this genome):
1) Chorismate <=> Prephenate (R01715, EC 5.4.99.5). Catalysed by chorismate mutase: SPPYR_2226.
2) Prephenate => Phenylpyruvate. Prephenate <=> Phenylpyruvate + H2O + CO2 (R01373, EC 4.2.1.51). Catalysed by prephenate dehydratase: SPPYR_2624.
3) Phenylpyruvate <=> L-Phenylalanine. L-Phenylalanine + 2-Oxoglutarate <=> Phenylpyruvate + L-Glutamate (R00694, EC 2.6.1.1, 2.6.1.57, 2.6.1.9). Catalysed by aspartate aminotransferase: aatA (SPPYR_0212); histidinol-phosphate aminotransferase: SPPYR_3592; aromatic-amino-acid transaminase: tatA (SPPYR_0715).

Tyrosine biosynthesis, chorismate => arogenate => tyrosine (module M00040, complete in this genome):
1) Chorismate <=> Prephenate. Reaction R01715 (SPPYR_2226), as in step 1 of module M00024.
2) Prephenate => L-Arogenate. Oxaloacetate + L-Arogenate <=> L-Aspartate + Prephenate (R01731, EC 2.6.1.57). Catalysed by aromatic-amino-acid transaminase: tatA.
3) L-Arogenate => L-Tyrosine. L-Arogenate + NAD+ <=> L-Tyrosine + CO2 + NADH + H+ (R00732, EC 1.3.1.43). Catalysed by cyclohexadieny/prephenate dehydrogenase: tyrC (SPPYR_3591).

Tyrosine biosynthesis, chorismate => HPP => tyrosine (module M00025, partly present):
1) Chorismate <=> Prephenate. Reaction R01715 (SPPYR_2226), as in step 1 of module M00024.
2) Prephenate <=> 3-(4-Hydroxyphenyl)pyruvate. Prephenate + NAD+ <=> 3-(4-Hydroxyphenyl)pyruvate + CO2 + NADH + H+ (R01728, EC 1.3.1.12). Catalysed by cyclohexadieny/prephenate dehydrogenase: tyrC.
3) 3-(4-Hydroxyphenyl)pyruvate <=> L-Tyrosine. L-Tyrosine + 2-Oxoglutarate <=> 3-(4-Hydroxyphenyl)pyruvate + L-Glutamate (R00734, EC 2.6.1.1, 2.6.1.57, 2.6.1.9). Catalysed by aspartate aminotransferase: aatA; histidinol-phosphate aminotransferase: SPPYR_3592; aromatic-amino-acid transaminase: tatA.

Further reactions:
* L-Arogenate => L-Phenylalanine. L-Arogenate <=> L-Phenylalanine + H2O + CO2 (R00691, EC 4.2.1.51). Catalysed by prephenate dehydratase: SPPYR_2624.
* Indoleglycerol phosphate <=> Indole. Indoleglycerol phosphate <=> Indole + D-Glyceraldehyde 3-phosphate (R02340, EC 4.2.1.20). Catalysed by tryptophan synthase alpha chain: trpA; tryptophan synthase beta chain: trpB.
* Indole => L-Tryptophan. L-Serine + Indole <=> L-Tryptophan + H2O (R00674, EC 4.2.1.20). Catalysed by tryptophan synthase alpha chain: trpA; tryptophan synthase beta chain: trpB.
* L-Phenylalanine => L-Tyrosine. Tetrahydrobiopterin + L-Phenylalanine + Oxygen <=> Dihydrobiopterin + L-Tyrosine + H2O (R01795, EC 1.14.16.1). Catalysed by phenylalanine-4-hydroxylase: phhA (SPPYR_0716), phhA (SPPYR_0265), phhA (SPPYR_2260).

Modules complete in this genome:
* Shikimate pathway, phosphoenolpyruvate + erythrose-4P => chorismate (M00022)
* Tryptophan biosynthesis, chorismate => tryptophan (M00023)
* Phenylalanine biosynthesis, chorismate => phenylpyruvate => phenylalanine (M00024)
* Tyrosine biosynthesis, chorismate => arogenate => tyrosine (M00040)
